Pathway: Fatty acid degradation - Halococcoides cellulosivorans
KEGG pathway harc00071
Organism: Halococcoides cellulosivorans (Prokaryotes > Archaea > Methanobacteriota > Halococcoides)
Projected from a reference pathway through KEGG orthologs, so not all of it need apply to this organism.
Class: Metabolism > Lipid metabolism

Reactions
- 3-Oxohexanoyl-CoA <=> Butanoyl-CoA + Acetyl-CoA. Acetyl-CoA + Butanoyl-CoA <=> CoA + 3-Oxohexanoyl-CoA (R01177, EC 2.3.1.9). Catalysed by acetyl-CoA C-acetyltransferase: HARCEL1_04625.
- Acetoacetyl-CoA <=> Acetyl-CoA. 2 Acetyl-CoA <=> CoA + Acetoacetyl-CoA (R00238, EC 2.3.1.9). Catalysed by acetyl-CoA C-acetyltransferase: HARCEL1_04625.
- Aldehyde <=> Fatty acid. Aldehyde + NAD+ + H2O <=> Fatty acid + NADH + H+ (R00631, EC 1.2.1.3). Catalysed by aldehyde dehydrogenase (NAD+): HARCEL1_01255.
- Oxidized rubredoxin => Reduced rubredoxin. 2 Reduced rubredoxin + NAD+ + H+ <=> 2 Oxidized rubredoxin + NADH (R02000, EC 1.18.1.3). Catalysed by 3-phenylpropionate/trans-cinnamate dioxygenase ferredoxin reductase component: HARCEL1_00415.
